# Pyrimidine metabolism - Acinetobacter indicus
KEGG pathway aid00240
Organism: Acinetobacter indicus (Prokaryotes > Bacteria > other Gammaproteobacteria > Acinetobacter)
The steps and any description are KEGG's general ones. This genome's genes are matched to them by orthology.
Class: Metabolism > Nucleotide metabolism

Pyrimidine deoxyribonucleotide biosynthesis, UDP => dTTP (module M00938, complete in this genome)
1) UDP => dUDP. dUDP + Thioredoxin disulfide + H2O <=> Thioredoxin + UDP (R02018, EC 1.17.4.1). Catalysed by ribonucleoside-diphosphate reductase alpha chain: CTZ23_11325; ribonucleoside-diphosphate reductase beta chain: CTZ23_11335.
2) dUDP <=> dUTP. ATP + dUDP <=> ADP + dUTP (R02331, EC 2.7.4.6). Catalysed by nucleoside-diphosphate kinase: CTZ23_12620.
3) dUTP => dUMP. dUTP + H2O <=> dUMP + Diphosphate (R02100, EC 3.6.1.23). Catalysed by dUTP diphosphatase: CTZ23_12000.
4) dUMP => dTMP. dUMP + 5,10-Methylenetetrahydrofolate <=> Dihydrofolate + dTMP (R02101, EC 2.1.1.45). Catalysed by thymidylate synthase: CTZ23_02225.
5) dTMP => dTDP. ATP + dTMP <=> ADP + dTDP (R02094, EC 2.7.4.9). Catalysed by dTMP kinase: CTZ23_09835.
6) dTDP <=> dTTP. ATP + dTDP <=> ADP + dTTP (R02093, EC 2.7.4.6). Catalysed by nucleoside-diphosphate kinase: CTZ23_12620.

Pyrimidine ribonucleotide biosynthesis, UMP => UDP/UTP,CDP/CTP (module M00052, complete in this genome)
1) UMP <=> UDP. ATP + UMP <=> ADP + UDP (R00158, EC 2.7.4.22). Catalysed by uridylate kinase: CTZ23_07870.
2) UDP <=> UTP. ATP + UDP <=> ADP + UTP (R00156, EC 2.7.4.6). Catalysed by nucleoside-diphosphate kinase: CTZ23_12620.
3) UTP => CTP. ATP + UTP + Ammonia <=> ADP + Orthophosphate + CTP (R00571, EC 6.3.4.2). Catalysed by CTP synthase: CTZ23_06370. Alternatively: ATP + UTP + L-Glutamine + H2O <=> ADP + Orthophosphate + CTP + L-Glutamate (R00573, EC 6.3.4.2). Catalysed by CTP synthase: CTZ23_06370.
4) CTP <=> CDP. ATP + CDP <=> ADP + CTP (R00570, EC 2.7.4.6). Catalysed by nucleoside-diphosphate kinase: CTZ23_12620.

Deoxyribonucleotide biosynthesis, ADP/GDP/CDP/UDP => dATP/dGTP/dCTP/dUTP (module M00053, complete in this genome)
1) ADP => dADP. dADP + Thioredoxin disulfide + H2O <=> Thioredoxin + ADP (R02017, EC 1.17.4.1). Catalysed by ribonucleoside-diphosphate reductase alpha chain: CTZ23_11325; ribonucleoside-diphosphate reductase beta chain: CTZ23_11335.
2) dADP => dATP. ATP + dADP <=> ADP + dATP (R01137, EC 2.7.4.6). Catalysed by nucleoside-diphosphate kinase: CTZ23_12620.
3) New starting compound: GDP => dGDP. dGDP + Thioredoxin disulfide + H2O <=> GDP + Thioredoxin (R02019, EC 1.17.4.1). Catalysed by ribonucleoside-diphosphate reductase alpha chain: CTZ23_11325; ribonucleoside-diphosphate reductase beta chain: CTZ23_11335.
4) dGDP => dGTP. ATP + dGDP <=> ADP + dGTP (R01857, EC 2.7.4.6). Catalysed by nucleoside-diphosphate kinase: CTZ23_12620.
5) New starting compound: CDP => dCDP. dCDP + Thioredoxin disulfide + H2O <=> Thioredoxin + CDP (R02024, EC 1.17.4.1). Catalysed by ribonucleoside-diphosphate reductase alpha chain: CTZ23_11325; ribonucleoside-diphosphate reductase beta chain: CTZ23_11335.
6) dCDP <=> dCTP. ATP + dCDP <=> ADP + dCTP (R02326, EC 2.7.4.6). Catalysed by nucleoside-diphosphate kinase: CTZ23_12620.
7) New starting compound: UDP => dUDP. Reaction R02018 (CTZ23_11325, CTZ23_11335), as in step 1 of module M00938.
8) dUDP <=> dUTP. Reaction R02331 (CTZ23_12620), as in step 2 of module M00938.

De novo pyrimidine biosynthesis, glutamine (+ PRPP) => UMP (module M00051, partly present)
1) L-Glutamine => Carbamoyl phosphate. 2 ATP + L-Glutamine + HCO3- + H2O <=> 2 ADP + Orthophosphate + L-Glutamate + Carbamoyl phosphate (R00575, EC 6.3.5.5). Catalysed by carbamoyl-phosphate synthase large subunit: CTZ23_10750; carbamoyl-phosphate synthase small subunit: CTZ23_10745.
2) Carbamoyl phosphate => N-Carbamoyl-L-aspartate. Carbamoyl phosphate + L-Aspartate <=> Orthophosphate + N-Carbamoyl-L-aspartate (R01397, EC 2.1.3.2). Catalysed by aspartate carbamoyltransferase catalytic subunit: CTZ23_09330.
3) N-Carbamoyl-L-aspartate <=> (S)-Dihydroorotate. (S)-Dihydroorotate + H2O <=> N-Carbamoyl-L-aspartate (R01993, EC 3.5.2.3). Catalysed by dihydroorotase: CTZ23_04775, CTZ23_09325.
4) (S)-Dihydroorotate <=> Orotate. (S)-Dihydroorotate + Quinone <=> Orotate + Hydroquinone (R01868, EC 1.3.5.2). Catalysed by dihydroorotate dehydrogenase: CTZ23_09170.
5) Orotate + 5-Phospho-alpha-D-ribose 1-diphosphate <=> Orotidine 5'-phosphate. Orotidine 5'-phosphate + Diphosphate <=> Orotate + 5-Phospho-alpha-D-ribose 1-diphosphate (R01870, EC 2.4.2.10). Catalysed by orotate phosphoribosyltransferase: CTZ23_00585.
6) Orotidine 5'-phosphate => UMP. Orotidine 5'-phosphate <=> UMP + CO2 (R00965, EC 4.1.1.23). Catalysed by orotidine-5'-phosphate decarboxylase: CTZ23_07975.

Further reactions
- Uracil => (Z)-3-Ureidoacrylate peracid. Uracil + Reduced FMN + Oxygen <=> (Z)-3-Ureidoacrylate peracid + FMN (R09936, EC 1.14.99.46). Catalysed by flavin reductase: CTZ23_07335.
- Uracil => UMP. UMP + Diphosphate <=> Uracil + 5-Phospho-alpha-D-ribose 1-diphosphate (R00966, EC 2.4.2.9). Catalysed by uracil phosphoribosyltransferase: upp (CTZ23_03795).
- UMP => Uridine. UMP + H2O <=> Uridine + Orthophosphate (R00963, EC 3.1.3.5). Catalysed by 5'/3'-nucleotidase: surE (CTZ23_09560); 5'-nucleotidase / UDP-sugar diphosphatase: CTZ23_00080.
- Uridine <=> Uracil. Uridine + Orthophosphate <=> Uracil + alpha-D-Ribose 1-phosphate (R01876, EC 2.4.2.2). Catalysed by purine/pyrimidine-nucleoside phosphorylase: CTZ23_13720.
- dUMP => dUDP. ATP + dUMP <=> ADP + dUDP (R02098, EC 2.7.4.9). Catalysed by dTMP kinase: CTZ23_09835.
- dUMP => Deoxyuridine. dUMP + H2O <=> Deoxyuridine + Orthophosphate (R02102, EC 3.1.3.5). Catalysed by 5'/3'-nucleotidase: surE; 5'-nucleotidase / UDP-sugar diphosphatase: CTZ23_00080.
- dTMP => Thymidine. dTMP + H2O <=> Thymidine + Orthophosphate (R01569, EC 3.1.3.5). Catalysed by 5'/3'-nucleotidase: surE; 5'-nucleotidase / UDP-sugar diphosphatase: CTZ23_00080.
- Thymidine <=> Thymine + 2-Deoxy-D-ribose 1-phosphate. Thymidine + Orthophosphate <=> Thymine + 2-Deoxy-D-ribose 1-phosphate (R01570, EC 2.4.2.2). Catalysed by purine/pyrimidine-nucleoside phosphorylase: CTZ23_13720.
- dTTP => dTMP. dTTP + H2O <=> dTMP + Diphosphate (R11323, EC 3.6.1.9, 3.6.1.-). Catalysed by nucleoside triphosphate diphosphatase: CTZ23_12570; nucleoside triphosphate pyrophosphatase: CTZ23_03635.
- UTP => UMP. UTP + H2O <=> UMP + Diphosphate (R00662, EC 3.6.1.9, 3.6.1.-). Catalysed by nucleoside triphosphate diphosphatase: CTZ23_12570; nucleoside triphosphate pyrophosphatase: CTZ23_03635.
- CTP => CMP. CTP + H2O <=> CMP + Diphosphate (R00515, EC 3.6.1.9, 3.6.1.-). Catalysed by nucleoside triphosphate diphosphatase: CTZ23_12570; nucleoside triphosphate pyrophosphatase: CTZ23_03635.
- Cytosine <=> Cytidine. Cytidine + Orthophosphate <=> Cytosine + alpha-D-Ribose 1-phosphate (R02296, EC 2.4.2.2). Catalysed by purine/pyrimidine-nucleoside phosphorylase: CTZ23_13720.
- CMP => Cytidine. CMP + H2O <=> Cytidine + Orthophosphate (R00511, EC 3.1.3.5). Catalysed by 5'/3'-nucleotidase: surE; 5'-nucleotidase / UDP-sugar diphosphatase: CTZ23_00080.
- CMP <=> CDP. ATP + CMP <=> ADP + CDP (R00512, EC 2.7.4.25). Catalysed by CMP/dCMP kinase: CTZ23_07995.
- dCMP => Deoxycytidine. dCMP + H2O <=> Deoxycytidine + Orthophosphate (R01664, EC 3.1.3.5). Catalysed by 5'/3'-nucleotidase: surE; 5'-nucleotidase / UDP-sugar diphosphatase: CTZ23_00080.
- dCMP <=> dCDP. ATP + dCMP <=> ADP + dCDP (R01665, EC 2.7.4.25). Catalysed by CMP/dCMP kinase: CTZ23_07995.
- 2'-Deoxy-5-hydroxymethylcytidine-5'-diphosphate => 2'-Deoxy-5-hydroxymethylcytidine-5'-triphosphate. 2'-Deoxy-5-hydroxymethylcytidine-5'-diphosphate + ATP <=> 2'-Deoxy-5-hydroxymethylcytidine-5'-triphosphate + ADP (R00139, EC 2.7.4.6). Catalysed by nucleoside-diphosphate kinase: CTZ23_12620.
- dCTP => dUTP. dCTP + H2O <=> dUTP + Ammonia (R02325, EC 3.5.4.13). Catalysed by dCTP deaminase: CTZ23_03930.
- 3'-UMP => Uridine. 3'-UMP + H2O <=> Uridine + Orthophosphate (R01877, EC 3.1.3.6). Catalysed by 5'/3'-nucleotidase: surE.
- 3'-CMP => Cytidine. 3'-CMP + H2O <=> Cytidine + Orthophosphate (R02370, EC 3.1.3.6). Catalysed by 5'/3'-nucleotidase: surE.

Modules complete in this genome
- Pyrimidine ribonucleotide biosynthesis, UMP => UDP/UTP,CDP/CTP (M00052)
- Deoxyribonucleotide biosynthesis, ADP/GDP/CDP/UDP => dATP/dGTP/dCTP/dUTP (M00053)
- Pyrimidine deoxyribonucleotide biosynthesis, UDP => dTTP (M00938)
